Archaeal ribosomal proteins in Nanoarchaeum equitans Kin4-M

Genome GCA_000008085.1 (Other_Archaea); 25 of 33 orthologous groups present.

- Rpl7Ae, Ribosomal protein L7Ae (RNA K-turn-binding protein) (COG1358): NEQ319 (AAR39167.1, 125 aa)
- RPP1A, Ribosomal protein L12E/L44/L45/RPP1/RPP2 (COG2058): NEQ201 (AAR39055.1, 102 aa)
- RPL14A, Ribosomal protein L14E/L6E/L27E (COG2163): NEQ178 (AAR39032.1, 114 aa)
- RPL15A, Ribosomal protein L15E (COG1632): NEQ181 (AAR39036.1, 190 aa)
- RPL18A, Ribosomal protein L18E (COG1727): NEQ489 (AAR39331.1, 118 aa)
- RPL19A, Ribosomal protein L19E (COG2147): NEQ379 (AAR39227.1, 147 aa)
- RPL20A, Ribosomal protein L20A (L18A) (COG2157): NEQ346 (AAR39195.1, 78 aa)
- RPL21A, Ribosomal protein L21E (COG2139): NEQ397 (AAR39243.1, 170 aa)
- RPL30E, Ribosomal protein L30E (COG1911): NEQ179 (AAR39033.1, 86 aa)
- RPL31A, Ribosomal protein L31E (COG2097): NEQ364 (AAR39213.1, 79 aa)
- Rpl32e, Ribosomal protein L32E (COG1717): NEQ530 (AAR39372.1, 135 aa)
- RPL34A, Ribosomal protein L34E (COG2174): NEQ297 (AAR39144.1, 83 aa)
- Rpl35A, Ribosomal protein L35AE/L33A (COG2451): NEQ303 (AAR39151.1, 85 aa)
- RPL43A, Ribosomal protein L37AE/L43A (COG1997): NEQ038 (AAR38892.1, 86 aa)
- RPL42A, Ribosomal protein L44E (COG1631): NEQ183 (AAR39037.1, 108 aa)
- RPS3A, Ribosomal protein S3AE (COG1890): NEQ375 (AAR39223.1, 227 aa)
- RPS4A, Ribosomal protein S4E (COG1471): NEQ478 (AAR39321.1, 234 aa)
- RPS6A, Ribosomal protein S6E (S10) (COG2125): NEQ105 (AAR38961.1, 126 aa)
- RPS8A, Ribosomal protein S8E (COG2007): NEQ469 (AAR39312.1, 127 aa)
- RPS17A, Ribosomal protein S17E (COG1383): NEQ320 (AAR39169.1, 72 aa)
- RPS19A, Ribosomal protein S19E (S16A) (COG2238): NEQ187 (AAR39042.1, 162 aa)
- RPS24A, Ribosomal protein S24E (COG2004): NEQ548 (AAR39388.1, 94 aa)
- RPS27ae, Ribosomal protein S27AE (COG1998): NEQ176 (AAR39030.1, 61 aa)
- RPS27A, Ribosomal protein S27E (COG2051): NEQ219 (AAR39072.1, 65 aa)
- RPS28A, Ribosomal protein S28E/S33 (COG2053): NEQ359 (AAR39208.1, 88 aa)
Not found in this genome: RPL13 (COG4352), RPL24A (COG2075), RPL37A (COG2126), RPL39 (COG2167), RPL40A (COG1552), RPS25 (COG4901), RPS26B (COG4830), RPS30 (COG4919)
